# RNA processing > RNA modification > N6-threonylcarbamoylation > tRNA adenine-N6-methyltransferase

Organism: Micromonas commoda
Source: MapMan bin assignment (PLAZA 5.0)

Genes assigned to this bin (2):
- MCO01G751
- MCO14G289

Identifier: 16.5.2.4
Parent bin: RNA processing > RNA modification > N6-threonylcarbamoylation
